A KEGG organism pathway
Organism: Leptospirillum ferrooxidans (Prokaryotes > Bacteria > Nitrospirota > Leptospirillum)
Derived from the reference map by orthology, which does not show that the pathway is active here.

Reactions
  (3S)-3-Hydroxyadipyl-CoA => 3-Oxoadipyl-CoA. (3S)-3-Hydroxyadipyl-CoA + NAD+ <=> 3-Oxoadipyl-CoA + NADH + H+ (R06941, EC 1.1.1.157). Catalysed by 3-hydroxybutyryl-CoA dehydrogenase: LFE_0939.
  Phenylpyruvate <=> L-Phenylalanine. L-Phenylalanine + 2-Oxoglutarate <=> Phenylpyruvate + L-Glutamate (R00694, EC 2.6.1.1, 2.6.1.9). Catalysed by aspartate aminotransferase: LFE_1402; histidinol-phosphate aminotransferase: LFE_0819, LFE_2028.

Name of this pathway: Phenylalanine metabolism - Leptospirillum ferrooxidans
KEGG pathway lfc00360
Class: Metabolism > Amino acid metabolism
